Naphthalene degradation - Levilactobacillus koreensis
KEGG pathway lko00626
Organism: Levilactobacillus koreensis (Prokaryotes > Bacteria > Bacilli > Levilactobacillus)
The steps and any description are KEGG's general ones. This genome's genes are matched to them by orthology.
Class: Metabolism > Xenobiotics biodegradation and metabolism

## Reactions
1-Hydroxymethylnaphthalene => 1-Naphthaldehyde. 1-Hydroxymethylnaphthalene + NAD+ <=> 1-Naphthaldehyde + NADH + H+ (R06917, EC 1.1.1.1). Catalysed by acetaldehyde dehydrogenase / alcohol dehydrogenase: ABN16_06330; alcohol dehydrogenase, propanol-preferring: ABN16_00005.
(2-Naphthyl)methanol => 2-Naphthaldehyde. (2-Naphthyl)methanol + NAD+ <=> 2-Naphthaldehyde + NADH + H+ (R06927, EC 1.1.1.1). Catalysed by acetaldehyde dehydrogenase / alcohol dehydrogenase: ABN16_06330; alcohol dehydrogenase, propanol-preferring: ABN16_00005.
